Fatty acid biosynthesis in Fictibacillus macauensis ZFHKF-1

Class: Lipid metabolism. Proteins placed by automatic annotation (unreviewed entries).

Member: beta-ketoacyl-[acyl-carrier-protein] synthase III (EC 2.3.1.180); branched-chain beta-ketoacyl-[acyl-carrier-protein] synthase (EC 2.3.1.300). Genes: fabH (A374_14685, I8UCS2)
  malonyl-[ACP] + acetyl-CoA + H(+) = 3-oxobutanoyl-[ACP] + CO2 + CoA [RHEA:12080]
  2-methylpropanoyl-CoA + malonyl-[ACP] + H(+) = 4-methyl-3-oxopentanoyl-[ACP] + CO2 + CoA [RHEA:42268]
  3-methylbutanoyl-CoA + malonyl-[ACP] + H(+) = 5-methyl-3-oxohexanoyl-[ACP] + CO2 + CoA [RHEA:42272]
  (2S)-2-methylbutanoyl-CoA + malonyl-[ACP] + H(+) = (4S)-4-methyl-3-oxohexanoyl-[ACP] + CO2 + CoA [RHEA:42276]
Member: 3-oxoacyl-[acyl-carrier-protein] reductase (EC 1.1.1.100). Genes: fabG (A374_12160, I8AH92)
  a (3R)-hydroxyacyl-[ACP] + NADP(+) = a 3-oxoacyl-[ACP] + NADPH + H(+) [RHEA:17397]
Member: beta-ketoacyl-[acyl-carrier-protein] synthase I (EC 2.3.1.41); beta-ketoacyl-[acyl-carrier-protein] synthase II (EC 2.3.1.179). Genes: A374_14690 (I8AGR1)
  a fatty acyl-[ACP] + malonyl-[ACP] + H(+) = a 3-oxoacyl-[ACP] + holo-[ACP] + CO2 [RHEA:22836]
  (9Z)-hexadecenoyl-[ACP] + malonyl-[ACP] + H(+) = 3-oxo-(11Z)-octadecenoyl-[ACP] + holo-[ACP] + CO2 [RHEA:55040]
Other members. Genes: A374_01074 (I8ANE9), acpP (A374_12165, I8UE28)
